Agmatine biosynthesis in Sodalis glossinidius str. 'morsitans'

Class: Amine and polyamine biosynthesis. Proteins placed by automatic annotation (unreviewed entries).

Sub-pathway: agmatine from L-arginine
Step 1 of 1: arginine decarboxylase (EC 4.1.1.19). Genes: speA (SG2018, Q2NRD2)
  L-arginine + H(+) = agmatine + CO2 [RHEA:17641]
